Mannose type O-glycan biosynthesis - Leptinotarsa decemlineata (Colorado potato beetle)
KEGG pathway ldc00515
Organism: Leptinotarsa decemlineata (Colorado potato beetle) (Eukaryotes > Animals > Insects > Coleoptera)
Genes are placed on KEGG's reference pathway by orthology. The organism may not use every step.
Class: Metabolism > Glycan biosynthesis and metabolism

Reactions
* Dolichyl phosphate D-mannose + [Protein]-L-serine => (Man)1 (Ser/Thr)1. Dolichyl phosphate D-mannose + [Protein]-L-serine <=> Dolichyl phosphate + G13027 (R07620, EC 2.4.1.109). Catalysed by dolichyl-phosphate-mannose-protein mannosyltransferase: rt (111505722), twisted (111507122).
* (GalNAc)1 (GlcNAc)1 (Man)1 (Rib-ol)1 (P)2 (Ser/Thr)1 => (GalNAc)1 (GlcNAc)1 (Man)1 (Rib-ol)2 (P)3 (Ser/Thr)1. G13093 + CDP-ribitol <=> G13094 + CMP (R12295, EC 2.7.8.-). Catalysed by fukutin-related protein: 111505151.
* (GalNAc)1 (GlcNAc)1 (Man)1 (Rib-ol)2 (Xyl)1 (P)3 (Ser/Thr)1 => (GalNAc)1 (GlcA)1 (GlcNAc)1 (Man)1 (Rib-ol)2 (Xyl)1 (P)3 (Ser/Thr)1. G13095 + UDP-D-glucuronate <=> G13096 + UDP (R12296, EC 2.4.1.-). Catalysed by beta-1,4-glucuronyltransferase 1: 111504816.
* (GalNAc)1 (GlcA)1 (GlcNAc)1 (Man)1 (Rib-ol)2 (Xyl)1 (P)3 (Ser/Thr)1 => (GalNAc)1 (GlcA)1 (GlcNAc)1 (Man)1 (Rib-ol)2 (Xyl)2 (P)3 (Ser/Thr)1. G13096 + UDP-D-xylose <=> G13097 + UDP (R12297, EC 2.4.2.-). Catalysed by glycosyltransferase-like protein LARGE: 111512119.
* (GalNAc)1 (GlcA)1 (GlcNAc)1 (Man)1 (Rib-ol)2 (Xyl)2 (P)3 (Ser/Thr)1 => (GalNAc)1 (GlcA)2 (GlcNAc)1 (Man)1 (Rib-ol)2 (Xyl)2 (P)3 (Ser/Thr)1. G13097 + UDP-D-glucuronate <=> G13098 + UDP (R12298, EC 2.4.1.-). Catalysed by glycosyltransferase-like protein LARGE: 111512119.
